Organism: Sulfuritortus calidifontis. Proteins placed by automatic annotation (unreviewed entries).

Member: UDP-N-acetylglucosamine diphosphorylase (EC 2.7.7.23); glucosamine-1-phosphate N-acetyltransferase (EC 2.3.1.157). Genes: glmU (EDC61_11438, A0A4R3JTE4)
  N-acetyl-alpha-D-glucosamine 1-phosphate + UTP + H(+) = UDP-N-acetyl-alpha-D-glucosamine + diphosphate [RHEA:13509]
  alpha-D-glucosamine 1-phosphate + acetyl-CoA = N-acetyl-alpha-D-glucosamine 1-phosphate + CoA + H(+) [RHEA:13725]
Member: UDP-3-O-(3-hydroxymyristoyl)glucosamine N-acyltransferase (EC 2.3.1.191). Genes: lpxD (EDC61_1116, A0A4R3JU08)
  a UDP-3-O-[(3R)-3-hydroxyacyl]-alpha-D-glucosamine + a (3R)-hydroxyacyl-[ACP] = a UDP-2-N,3-O-bis[(3R)-3-hydroxyacyl]-alpha-D-glucosamine + holo-[ACP] + H(+) [RHEA:53836]
Member: lipid-A-disaccharide synthase (EC 2.4.1.182). Genes: lpxB (EDC61_1113, A0A4R3JVX7)
  a lipid X + a UDP-2-N,3-O-bis[(3R)-3-hydroxyacyl]-alpha-D-glucosamine = a lipid A disaccharide + UDP + H(+) [RHEA:67828]

Pathway: LPS lipid A biosynthesis (bacterial outer membrane biogenesis) in Sulfuritortus calidifontis.
